# Photosynthesis > photophosphorylation > chlororespiration > NADH dehydrogenase-like (NDH) complex > subcomplex B > component PnsB4/NDF6

Organism: Schrenkiella parvula
Source: MapMan bin assignment (PLAZA 5.0)

Genes assigned to this bin (1):
- Sp1g16740

Identifier: 1.1.8.1.3.4
Parent bin: Photosynthesis > photophosphorylation > chlororespiration > NADH dehydrogenase-like (NDH) complex > subcomplex B
